Sphingolipid metabolism in Vireo altiloquus

Class: Lipid metabolism. Proteins placed by automatic annotation (unreviewed entries).

Member: sphingomyelin phosphodiesterase (EC 3.1.4.12). Genes: Smpd3 (VIRALT_R08724, A0A7K5LGG2)
  a sphingomyelin + H2O = phosphocholine + an N-acylsphing-4-enine + H(+) [RHEA:19253]
  an N-(acyl)-sphingosylphosphocholine + H2O = an N-acyl-sphingoid base + phosphocholine + H(+) [RHEA:45300]
  1-O-octadecyl-sn-glycero-3-phosphocholine + H2O = 1-O-octadecyl-sn-glycerol + phosphocholine + H(+) [RHEA:39923]
  a sphingosylphosphocholine + H2O = a sphingoid base + phosphocholine + H(+) [RHEA:45296]
  1-hexadecanoyl-sn-glycero-3-phosphocholine + H2O = 1-hexadecanoyl-sn-glycerol + phosphocholine + H(+) [RHEA:41119]
  N-(hexadecanoyl)-sphing-4-enine-1-phosphocholine + H2O = N-hexadecanoylsphing-4-enine + phosphocholine + H(+) [RHEA:45644]
  N-(tetracosanoyl)-sphing-4-enine-1-phosphocholine + H2O = N-tetracosanoyl-sphing-4-enine + phosphocholine + H(+) [RHEA:45324]
  N-(15Z-tetracosenoyl)sphing-4-enine-1-phosphocholine + H2O = N-(15Z-tetracosenoyl)-sphing-4-enine + phosphocholine + H(+) [RHEA:45320]
Member: ceramidase (EC 3.5.1.23). Genes: Acer2 (VIRALT_R01208, A0A7K5KXS0), Acer3 (VIRALT_R09946, A0A7K5LEQ8), Acer1 (VIRALT_R08170, A0A7K5LT08)
  an N-acylsphing-4-enine + H2O = sphing-4-enine + a fatty acid [RHEA:20856]
  N-(9Z-octadecenoyl)-sphing-4-enine + H2O = sphing-4-enine + (9Z)-octadecenoate [RHEA:41299]
  an N-acylsphinganine + H2O = sphinganine + a fatty acid [RHEA:33551]
Member. Genes: Cers3 (VIRALT_R08336, A0A7K5KSD4), Cers2 (VIRALT_R07414, A0A7K5KSK3), Cers6 (VIRALT_R00336, A0A7K5LCI1), Cers4 (VIRALT_R00781, A0A7K5LL45)
  sphinganine + octadecanoyl-CoA = N-(octadecanoyl)-sphinganine + CoA + H(+) [RHEA:36547]
Member. Genes: Ugcg (VIRALT_R13310, A0A7K5L149)
  N-(9Z-octadecenoyl)-sphing-4-enine + UDP-alpha-D-xylose = beta-D-xylosyl-(1<->1')-N-(9Z-octadecenoyl)-sphing-4-enine + UDP + H(+) [RHEA:70247]
  UDP-alpha-D-xylose + an N-acylsphing-4-enine = a beta-D-xylosyl-(1<->1')-N-acylsphing-4-enine + UDP + H(+) [RHEA:70243]
Other members. Genes: Sptssb_1 (VIRALT_R14266, A0A7K5KQN1), Sptssb_0 (VIRALT_R11493, A0A7K5KQY1)
